Cell wall organisation > hemicellulose > xyloglucan > biosynthesis > 1,6-alpha-xylosyltransferase (XXT)
Triticum aestivum, MapMan bin assignment (PLAZA 5.0)

Identifier: 21.2.1.1.2
Parent bin: Cell wall organisation > hemicellulose > xyloglucan > biosynthesis

Genes assigned to this bin (18):
LOC123124561, LOC123137076, LOC123170231, LOC123103012, LOC123097721, LOC123085662, LOC123097686, LOC123092369, LOC123154225, LOC123112456, LOC123085628, LOC123092400, LOC100682501, LOC123085660, LOC123127453, LOC123160565, LOC123097684, LOC123111163
